MapMan bin: Cell cycle organisation > mitosis and meiosis > sister chromatid separation > spindle assembly checkpoint machinery > checkpoint protein (TANMEI)
Species: Medicago truncatula
Database: MapMan bin assignment (PLAZA 5.0)
Identifier: 13.3.4.5.7
Parent bin: Cell cycle organisation > mitosis and meiosis > sister chromatid separation > spindle assembly checkpoint machinery

Genes assigned to this bin (1):
- Medtr3g113190
